EMBL GEMs Limimonas halophila DSM 25584: Glycine and Serine Metabolism
Organism: Limimonas halophila DSM 25584
10 reactions and 12 genes.
The model file names no subsystems; reactions are grouped by the subsystem or pathway that their identifiers have in BiGG, VMH, KEGG or MetaCyc, so a group may be only a fragment of its pathway.

reaction | equation | compartment | EC | gene rule | PMID
Alanine glyoxylate aminotransferase  irreversible | L-Alanine + Glyoxylate ⇌ Glycine + Pyruvate | cytosol | 2.6.1.44 | WP_090018544.1 | -
Glycine hydroxymethyltransferase, reversible | L-Serine + 5,6,7,8-Tetrahydrofolate ⇌ Glycine + H2O + 5,10-Methylenetetrahydrofolate | cytosol | 2.1.2.1 | WP_090018952.1 | -
Glycine C-acetyltransferase | Acetyl-CoA + Glycine ⇌ L-2-Amino-3-oxobutanoate + CoA | cytosol | 2.3.1.37 | WP_090020200.1 | -
D-serine dehydrogenase | NADP+ + D-Serine ⇌ 2-Aminomalonate semialdehyde + H+ + NADPH | cytosol | - | WP_090019120.1 | -
L-serine dehydrogenase | NADP+ + L-Serine ⇌ 2-Aminomalonate semialdehyde + H+ + NADPH | cytosol | 1.1.1.276 | WP_090018596.1 or WP_090019120.1 | -
Phosphoglycerate dehydrogenase | 3-Phospho-D-glycerate + NAD+ → 3-Phosphohydroxypyruvate + H+ + NADH | cytosol | 1.1.1.95 | - | -
Phosphoserine transaminase | 3-Phosphohydroxypyruvate + L-Glutamate → 2-Oxoglutarate + O-Phospho-L-serine | cytosol | 2.6.1.52 | WP_090018207.1 | -
Phosphoserine phosphatase (L-serine) | H2O + O-Phospho-L-serine → Phosphate + L-Serine | cytosol | 3.1.3.3 | - | -
L-serine deaminase | L-Serine → Ammonium + Pyruvate | cytosol | 4.3.1.19 | WP_090019110.1 | -
Sarcosine oxidase | H2O + O2 + Sarcosine → Formaldehyde + Glycine + Hydrogen peroxide | cytosol | 1.5.3.1 | WP_090018828.1 or (WP_090019200.1 and WP_090019201.1 and WP_090019202.1 and WP_090019203.1) | -